Organism: Sulfurovum lithotrophicum. Proteins placed by automatic annotation (unreviewed entries).

Sub-pathway: FAD from FMN
Step 1 of 1: FAD synthase (EC 2.7.7.2); riboflavin kinase (EC 2.7.1.26). Genes: YH65_08905 (A0A7U4RRQ8)
  FMN + ATP + H(+) = FAD + diphosphate [RHEA:17237]
  riboflavin + ATP = FMN + ADP + H(+) [RHEA:14357]

Pathway: FAD biosynthesis (cofactor biosynthesis) in Sulfurovum lithotrophicum.
